Sulfur relay system - Brevundimonas staleyi
KEGG pathway bsta04122
Organism: Brevundimonas staleyi (Prokaryotes > Bacteria > Alphaproteobacteria > Brevundimonas)
Derived from the reference map by orthology, which does not show that the pathway is active here.
Class: Genetic Information Processing > Folding, sorting and degradation

[Interactions and regulation (reference wiring, genes placed by orthology)]
* ACETK8_09685 [iscS] activates ACETK8_11180 [TST].
* ACETK8_09685 [iscS] activates ACETK8_11240 [tusA].
* ACETK8_09685 [iscS] activates ACETK8_03220 [moeB].

[Genes]
* ACETK8_09685: cysteine desulfurase family protein [K04487; EC 2.8.1.7]
* ACETK8_11180: sulfurtransferase [K01011; EC 2.8.1.1, 2.8.1.2]
* ACETK8_11240: sulfurtransferase TusA family protein [K04085; EC 2.8.1.-]
* mnmA (ACETK8_15640): (GenBank) tRNA 2-thiouridine(34) synthase MnmA [K00566; EC 2.8.1.13]
* ACETK8_03220: ThiF family adenylyltransferase [K21029; EC 2.7.7.80]
* thiS (ACETK8_09530): (GenBank) sulfur carrier protein ThiS [K03154]
